Glycolysis in Amycolatopsis vastitatis

Class: Carbohydrate degradation. Proteins placed by automatic annotation (unreviewed entries).

Sub-pathway: D-glyceraldehyde 3-phosphate and glycerone phosphate from D-glucose
Step 2 of 4: glucose-6-phosphate isomerase (EC 5.3.1.9). Genes: pgi (CF165_36265, A0A229SUJ7)
  alpha-D-glucose 6-phosphate = beta-D-fructose 6-phosphate [RHEA:11816]
Step 3 of 4: diphosphate--fructose-6-phosphate 1-phosphotransferase (EC 2.7.1.90). Genes: pfp (CF165_41125, A0A229SPD9)
  beta-D-fructose 6-phosphate + diphosphate = beta-D-fructose 1,6-bisphosphate + phosphate + H(+) [RHEA:13613]
Step 4 of 4: fructose-bisphosphate aldolase (EC 4.1.2.13). Genes: CF165_03800 (A0A229TH23)
  beta-D-fructose 1,6-bisphosphate = D-glyceraldehyde 3-phosphate + dihydroxyacetone phosphate [RHEA:14729]

Sub-pathway: D-glyceraldehyde 3-phosphate from glycerone phosphate
Step 1 of 1: triose-phosphate isomerase (EC 5.3.1.1). Genes: tpiA (CF165_34195, A0A229SUD2)
  D-glyceraldehyde 3-phosphate = dihydroxyacetone phosphate [RHEA:18585]

Sub-pathway: pyruvate from D-glyceraldehyde 3-phosphate
Step 2 of 5: phosphoglycerate kinase (EC 2.7.2.3). Genes: pgk (CF165_34200, A0A229SUS1)
  (2R)-3-phosphoglycerate + ATP = (2R)-3-phospho-glyceroyl phosphate + ADP [RHEA:14801]
Step 3 of 5: phosphoglycerate mutase (2,3-diphosphoglycerate-dependent) (EC 5.4.2.11); phosphoglycerate mutase (2,3-diphosphoglycerate-independent) (EC 5.4.2.12). Genes: gpmA (CF165_00285, A0A229TKS1)
  (2R)-2-phosphoglycerate = (2R)-3-phosphoglycerate [RHEA:15901]
Step 4 of 5: phosphopyruvate hydratase (EC 4.2.1.11). Genes: eno (CF165_23040, A0A229T1T1), eno (CF165_20740, A0A229T3J7)
  (2R)-2-phosphoglycerate = phosphoenolpyruvate + H2O [RHEA:10164]
Step 5 of 5: pyruvate kinase (EC 2.7.1.40). Genes: pyk (CF165_41155, A0A229SP92)
  pyruvate + ATP = phosphoenolpyruvate + ADP + H(+) [RHEA:18157]
